Organism: Quercus lobata
Source: MapMan bin assignment (PLAZA 5.0)

ARF-GTPase (8):
ARFC1, LOC115950952, LOC115960215, LOC115969568, LOC115971347, LOC115978922, LOC115982558, QL02p075900

ARF-GTPase guanyl-nucleotide exchange (5):
LOC115976920, QL03p049169, LOC115956795, LOC115969181, GN

ARF-GTPase activation (11):
AGD5, LOC115979934, LOC115992248, QL05p081763, QL05p081808, QL07p016401, QL07p047529, QL07p047727, QL10p000700, QL10p000736, SFC

MapMan bin: Vesicle trafficking > post-Golgi trafficking > coat protein recruiting
Identifier: 22.3.2
Parent bin: Vesicle trafficking > post-Golgi trafficking
Child terms with annotated genes: Vesicle trafficking > post-Golgi trafficking > coat protein recruiting > ARF-GTPase (8); Vesicle trafficking > post-Golgi trafficking > coat protein recruiting > ARF-GTPase guanyl-nucleotide exchange (5); Vesicle trafficking > post-Golgi trafficking > coat protein recruiting > ARF-GTPase activation (11)
